Pyruvate fermentation in Bradyrhizobium lablabi

Class: Fermentation. Proteins placed by automatic annotation (unreviewed entries).

Sub-pathway: formate from pyruvate
Step 1 of 1: formate C-acetyltransferase (EC 2.3.1.54). Genes: CQ14_31845 (A0A0R3N7R0)
  formate + acetyl-CoA = pyruvate + CoA [RHEA:11844]
